# RNA biosynthesis > transcriptional regulation > C2C2 transcription factor superfamily > transcription factor (YABBY)

Organism: Petunia axillaris
Source: MapMan bin assignment (PLAZA 5.0)

Genes assigned to this bin (9):
Peaxi162Scf00002g00717, Peaxi162Scf00013g02410, Peaxi162Scf00026g00144, Peaxi162Scf00046g00823, Peaxi162Scf00098g00134, Peaxi162Scf00175g00528, Peaxi162Scf00313g00092, Peaxi162Scf00710g00529, Peaxi162Scf00717g00318

Identifier: 15.5.1.4
Parent bin: RNA biosynthesis > transcriptional regulation > C2C2 transcription factor superfamily
